Organism: Marinobacterium marinum. Proteins placed by automatic annotation (unreviewed entries).

Sub-pathway: alpha-ribazole from 5,6-dimethylbenzimidazole
Step 1 of 2: nicotinate-nucleotide--dimethylbenzimidazole phosphoribosyltransferase (EC 2.4.2.21). Genes: cobT (H1S06_15345, A0A7W1X0R0)
  5,6-dimethylbenzimidazole + nicotinate beta-D-ribonucleotide = alpha-ribazole 5'-phosphate + nicotinate + H(+) [RHEA:11196]

Pathway: alpha-ribazole biosynthesis (nucleoside biosynthesis) in Marinobacterium marinum.
